Hexose metabolism in [Clostridium] cellulosi

Class: Carbohydrate metabolism. Proteins placed by automatic annotation (unreviewed entries).

Member: aldose 1-epimerase (EC 5.1.3.3). Genes: GALM (CCDG5_0068, A0A078KL70)
  alpha-D-glucose = beta-D-glucose [RHEA:10264]
